# Phytohormone action > auxin > transport > polar auxin transport system > auxin transporter (PIN)

Organism: Chenopodium quinoa
Source: MapMan bin assignment (MapMan store resource 546)

Genes assigned to this bin (16):
- aur62034372-ra
- aur62006668-ra
- aur62025685-ra
- aur62000323-ra
- aur62018361-ra
- aur62014812-ra
- aur62025991-ra
- aur62017007-ra
- aur62001303-ra
- aur62027440-ra
- aur62018363-ra
- aur62022334-ra
- aur62031260-ra
- aur62024393-ra
- aur62030302-ra
- aur62030300-ra

Identifier: 11.2.4.1.1
Parent bin: Phytohormone action > auxin > transport > polar auxin transport system
